Protein lipoylation via exogenous pathway in Naegleria fowleri

Class: Protein modification. Proteins placed by automatic annotation (unreviewed entries).

Sub-pathway: protein N(6)-(lipoyl)lysine from lipoate
Step 1 of 2: lipoate--protein ligase (EC 6.3.1.20). Genes: FDP41_010873 (A0A6A5C8P6)
  L-lysyl-[lipoyl-carrier protein] + (R)-lipoate + ATP = N(6)-[(R)-lipoyl]-L-lysyl-[lipoyl-carrier protein] + AMP + diphosphate + H(+) [RHEA:49288]
